Galactose metabolism in Pyrenophora teres f. teres 0-1

Class: Carbohydrate metabolism. Proteins placed by automatic annotation (unreviewed entries).

Member: galactokinase (EC 2.7.1.6). Genes: PTT_11868 (E3RSH9)
  alpha-D-galactose + ATP = alpha-D-galactose 1-phosphate + ADP + H(+) [RHEA:13553]
Member: UDP-glucose--hexose-1-phosphate uridylyltransferase (EC 2.7.7.12). Genes: PTT_14297 (E3RXW6)
  alpha-D-galactose 1-phosphate + UDP-alpha-D-glucose = alpha-D-glucose 1-phosphate + UDP-alpha-D-galactose [RHEA:13989]
Member: UDP-glucose 4-epimerase (EC 5.1.3.2). Genes: PTT_17757 (E3S581)
  UDP-alpha-D-glucose = UDP-alpha-D-galactose [RHEA:22168]
